Peptidoglycan biosynthesis in Niabella soli DSM 19437

Class: Cell wall biogenesis. Proteins placed by automatic annotation (unreviewed entries).

Member: D-alanine--D-alanine ligase (EC 6.3.2.4). Genes: ddl (NIASO_08680, W0EWT1)
  2 D-alanine + ATP = D-alanyl-D-alanine + ADP + phosphate + H(+) [RHEA:11224]
Member: UDP-N-acetylmuramate dehydrogenase (EC 1.3.1.98). Genes: murB (NIASO_20485, W0F547)
  UDP-N-acetyl-alpha-D-muramate + NADP(+) = UDP-N-acetyl-3-O-(1-carboxyvinyl)-alpha-D-glucosamine + NADPH + H(+) [RHEA:12248]
Member: glutamate racemase (EC 5.1.1.3). Genes: murI (NIASO_13330, W0F2Z4)
  L-glutamate = D-glutamate [RHEA:12813]
Member: UDP-N-acetylmuramoyl-L-alanine--D-glutamate ligase (EC 6.3.2.9). Genes: murD (NIASO_19580, W0F5P3)
  UDP-N-acetyl-alpha-D-muramoyl-L-alanine + D-glutamate + ATP = UDP-N-acetyl-alpha-D-muramoyl-L-alanyl-D-glutamate + ADP + phosphate + H(+) [RHEA:16429]
Member: UDP-N-acetylglucosamine 1-carboxyvinyltransferase (EC 2.5.1.7). Genes: murA (NIASO_13335, W0EYI0)
  phosphoenolpyruvate + UDP-N-acetyl-alpha-D-glucosamine = UDP-N-acetyl-3-O-(1-carboxyvinyl)-alpha-D-glucosamine + phosphate [RHEA:18681]
Member: UDP-N-acetylmuramate--L-alanine ligase (EC 6.3.2.8). Genes: murC (NIASO_19595, W0F1A9)
  UDP-N-acetyl-alpha-D-muramate + L-alanine + ATP = UDP-N-acetyl-alpha-D-muramoyl-L-alanine + ADP + phosphate + H(+) [RHEA:23372]
Member: UDP-N-acetylmuramoyl-L-alanyl-D-glutamate--2,6-diaminopimelate ligase (EC 6.3.2.13). Genes: murE (NIASO_19570, W0F1A5)
  UDP-N-acetyl-alpha-D-muramoyl-L-alanyl-D-glutamate + meso-2,6-diaminopimelate + ATP = UDP-N-acetyl-alpha-D-muramoyl-L-alanyl-gamma-D-glutamyl-meso-2,6-diaminopimelate + ADP + phosphate + H(+) [RHEA:23676]
Member: peptidoglycan glycosyltransferase (EC 2.4.99.28). Genes: mtgA (NIASO_16315, W0F3C3)
  [GlcNAc-(1->4)-Mur2Ac(oyl-L-Ala-gamma-D-Glu-L-Lys-D-Ala-D-Ala)](n)-di-trans,octa-cis-undecaprenyl diphosphate + beta-D-GlcNAc-(1->4)-Mur2Ac(oyl-L-Ala-gamma-D-Glu-L-Lys-D-Ala-D-Ala)-di-trans,octa-cis-undecaprenyl diphosphate = [GlcNAc-(1->4)-Mur2Ac(oyl-L-Ala-gamma-D-Glu-L-Lys-D-Ala-D-Ala)](n+1)-di-trans,octa-cis-undecaprenyl diphosphate + di-trans,octa-cis-undecaprenyl diphosphate + H(+) [RHEA:23708]
Member: UDP-N-acetylmuramoyl-tripeptide--D-alanyl-D-alanine ligase (EC 6.3.2.10). Genes: murF (NIASO_11985, W0EY64)
  D-alanyl-D-alanine + UDP-N-acetyl-alpha-D-muramoyl-L-alanyl-gamma-D-glutamyl-meso-2,6-diaminopimelate + ATP = UDP-N-acetyl-alpha-D-muramoyl-L-alanyl-gamma-D-glutamyl-meso-2,6-diaminopimeloyl-D-alanyl-D-alanine + ADP + phosphate + H(+) [RHEA:28374]
Member: phospho-N-acetylmuramoyl-pentapeptide-transferase (EC 2.7.8.13). Genes: mraY (NIASO_19575, W0F4R2)
  UDP-N-acetyl-alpha-D-muramoyl-L-alanyl-gamma-D-glutamyl-meso-2,6-diaminopimeloyl-D-alanyl-D-alanine + di-trans,octa-cis-undecaprenyl phosphate = di-trans,octa-cis-undecaprenyl diphospho-N-acetyl-alpha-D-muramoyl-L-alanyl-D-glutamyl-meso-2,6-diaminopimeloyl-D-alanyl-D-alanine + UMP [RHEA:28386]
Member: undecaprenyldiphospho-muramoylpentapeptide beta-N-acetylglucosaminyltransferase (EC 2.4.1.227). Genes: murG (NIASO_19590, W0F616)
  di-trans,octa-cis-undecaprenyl diphospho-N-acetyl-alpha-D-muramoyl-L-alanyl-D-glutamyl-meso-2,6-diaminopimeloyl-D-alanyl-D-alanine + UDP-N-acetyl-alpha-D-glucosamine = di-trans,octa-cis-undecaprenyl diphospho-[N-acetyl-alpha-D-glucosaminyl-(1->4)]-N-acetyl-alpha-D-muramoyl-L-alanyl-D-glutamyl-meso-2,6-diaminopimeloyl-D-alanyl-D-alanine + UDP + H(+) [RHEA:31227]
Other members. Genes: NIASO_10760 (W0EXF4), NIASO_05430 (W0F002)
